23S rRNA modification in Sideroxydans lithotrophicus ES-1

Genome GCF_000025705.1 (Betaproteobacteria); 8 of 12 orthologous groups present.

- RlmE, 23S rRNA U2552 (ribose-2'-O)-methylase RlmE/FtsJ (COG0293; EC 2.1.1.166): SLIT_RS05295 (WP_013029196.1, 206 aa)
  uridine(2552) in 23S rRNA + S-adenosyl-L-methionine = 2'-O-methyluridine(2552) in 23S rRNA + S-adenosyl-L-homocysteine + H(+)
- RlmH, 23S rRNA pseudoU1915 N3-methylase RlmH (COG1576; EC 2.1.1.177): SLIT_RS13735 (WP_013030873.1, 156 aa)
  pseudouridine(1915) in 23S rRNA + S-adenosyl-L-methionine = N(3)-methylpseudouridine(1915) in 23S rRNA + S-adenosyl-L-homocysteine + H(+)
- RlmK, 23S rRNA G2069 N7-methylase RlmK or C1962 C5-methylase RlmI (COG1092; EC 2.1.1.264): SLIT_RS00720 (WP_013028286.1, 447 aa)
  guanosine(2069) in 23S rRNA + S-adenosyl-L-methionine = N(2)-methylguanosine(2069) in 23S rRNA + S-adenosyl-L-homocysteine + H(+)
- RlmL, 23S rRNA G2445 N2-methylase RlmL (COG0116; EC 2.1.1.173): SLIT_RS14055 (WP_013030935.1, 381 aa)
  guanosine(2445) in 23S rRNA + S-adenosyl-L-methionine = N(2)-methylguanosine(2445) in 23S rRNA + S-adenosyl-L-homocysteine + H(+)
- RlmM, 23S rRNA C2498 (ribose-2'-O)-methylase RlmM (COG2933; EC 2.1.1.186): SLIT_RS08770 (WP_041420827.1, 339 aa)
  cytidine(2498) in 23S rRNA + S-adenosyl-L-methionine = 2'-O-methylcytidine(2498) in 23S rRNA + S-adenosyl-L-homocysteine + H(+)
- RlmN, 23S rRNA A2503 and tRNA A37 adenine C2-methylase RlmN (COG0820; EC 2.1.1.192): SLIT_RS07010 (WP_013029546.1, 359 aa), SLIT_RS10990 (WP_013030325.1, 412 aa)
  (1) adenosine(2503) in 23S rRNA + 2 reduced [2Fe-2S]-[ferredoxin] + 2 S-adenosyl-L-methionine = 2-methyladenosine(2503) in 23S rRNA + 5'-deoxyadenosine + L-methionine + 2 oxidized [2Fe-2S]-[ferredoxin] + S-adenosyl-L-homocysteine. (2) adenosine(37) in tRNA + 2 reduced [2Fe-2S]-[ferredoxin] + 2 S-adenosyl-L-methionine = 2-methyladenosine(37) in tRNA + 5'-deoxyadenosine + L-methionine + 2 oxidized [2Fe-2S]-[ferredoxin] + S-adenosyl-L-homocysteine
- RlhA, 23S rRNA C2501 and tRNA U34 5'-hydroxylation protein RlhA/YrrN/YrrO (COG0826): SLIT_RS00865 (WP_223293874.1, 445 aa), SLIT_RS02900 (WP_013028721.1, 297 aa), SLIT_RS02905 (WP_013028722.1, 337 aa), SLIT_RS12650 (WP_013030655.1, 649 aa)
- RluA, 23S rRNA- or tRNA-specific pseudouridine synthase RluA (COG0564; EC 5.4.99.28;EC 5.4.99.29): SLIT_RS08780 (WP_013029886.1, 312 aa), SLIT_RS10185 (WP_013030164.1, 331 aa), SLIT_RS14835 (WP_013031095.1, 208 aa)
  uridine(32) in tRNA = pseudouridine(32) in tRNA; uridine(746) in 23S rRNA = pseudouridine(746) in 23S rRNA
Not found in this genome: RlmF (COG3129), RlmJ (COG2961), MrnC (COG1939), YhaM (COG3481)
